Lipopolysaccharide biosynthesis in Acinetobacter wuhouensis

Class: Bacterial outer membrane biogenesis. Proteins placed by automatic annotation (unreviewed entries).

Member: 3-deoxy-8-phosphooctulonate synthase (EC 2.5.1.55). Genes: kdsA (EXU28_04445, A0A385C4Q4)
  D-arabinose 5-phosphate + phosphoenolpyruvate + H2O = 3-deoxy-alpha-D-manno-2-octulosonate-8-phosphate + phosphate [RHEA:14053]
Member: Kdo2-lipid IVA acyltransferase (EC 2.3.1.241). Genes: lpxL (EXU28_01315, A0A4Q7ANB0)
  an alpha-Kdo-(2->4)-alpha-Kdo-(2->6)-lipid IVA + a fatty acyl-[ACP] = an alpha-Kdo-(2->4)-alpha-Kdo-(2->6)-(acyl)-lipid IVA + holo-[ACP] [RHEA:69396]
